GSMUA_Achr2G10040_001 targets
Musa acuminata, PlantRegMap

Method: promoter scan with the factor's binding motif, no further support

Genes with the motif in their promoter (554):
GSMUA_Achr10G00380_001, GSMUA_Achr10G04310_001, GSMUA_Achr10G04740_001, GSMUA_Achr10G05280_001, GSMUA_Achr10G05350_001, GSMUA_Achr10G05910_001, GSMUA_Achr10G06690_001, GSMUA_Achr10G07350_001, GSMUA_Achr10G07360_001, GSMUA_Achr10G07530_001, GSMUA_Achr10G08740_001, GSMUA_Achr10G10320_001, GSMUA_Achr10G12050_001, GSMUA_Achr10G12590_001, GSMUA_Achr10G13180_001, GSMUA_Achr10G13320_001, GSMUA_Achr10G14960_001, GSMUA_Achr10G16362_001, GSMUA_Achr10G16650_001, GSMUA_Achr10G17230_001, GSMUA_Achr10G18470_001, GSMUA_Achr10G19370_001, GSMUA_Achr10G19430_001, GSMUA_Achr10G19910_001, GSMUA_Achr10G21610_001,
GSMUA_Achr10G22820_001, GSMUA_Achr10G22830_001, GSMUA_Achr10G25230_001, GSMUA_Achr10G25380_001, GSMUA_Achr10G25620_001, GSMUA_Achr10G25630_001, GSMUA_Achr10G25760_001, GSMUA_Achr10G25950_001, GSMUA_Achr10G26230_001, GSMUA_Achr10G26760_001, GSMUA_Achr10G27350_001, GSMUA_Achr10G28190_001, GSMUA_Achr10G28960_001, GSMUA_Achr10G29160_001, GSMUA_Achr10G29470_001, GSMUA_Achr10G29840_001, GSMUA_Achr10G30560_001, GSMUA_Achr11G00250_001, GSMUA_Achr11G02470_001, GSMUA_Achr11G02860_001, GSMUA_Achr11G03950_001, GSMUA_Achr11G04030_001, GSMUA_Achr11G04610_001, GSMUA_Achr11G04890_001, GSMUA_Achr11G04900_001,
GSMUA_Achr11G06110_001, GSMUA_Achr11G06740_001, GSMUA_Achr11G07210_001, GSMUA_Achr11G08362_001, GSMUA_Achr11G08370_001, GSMUA_Achr11G08730_001, GSMUA_Achr11G08900_001, GSMUA_Achr11G09650_001, GSMUA_Achr11G10070_001, GSMUA_Achr11G10280_001, GSMUA_Achr11G10780_001, GSMUA_Achr11G12750_001, GSMUA_Achr11G12760_001, GSMUA_Achr11G12950_001, GSMUA_Achr11G14440_001, GSMUA_Achr11G14550_001, GSMUA_Achr11G14740_001, GSMUA_Achr11G15040_001, GSMUA_Achr11G15460_001, GSMUA_Achr11G16580_001, GSMUA_Achr11G16850_001, GSMUA_Achr11G17240_001, GSMUA_Achr11G18510_001, GSMUA_Achr11G19650_001, GSMUA_Achr11G19960_001,
GSMUA_Achr11G21010_001, GSMUA_Achr11G21970_001, GSMUA_Achr11G22320_001, GSMUA_Achr11G23680_001, GSMUA_Achr11G25700_001, GSMUA_Achr1G03180_001, GSMUA_Achr1G03410_001, GSMUA_Achr1G05050_001, GSMUA_Achr1G06320_001, GSMUA_Achr1G07130_001, GSMUA_Achr1G07590_001, GSMUA_Achr1G07600_001, GSMUA_Achr1G10170_001, GSMUA_Achr1G10180_001, GSMUA_Achr1G10920_001, GSMUA_Achr1G11060_001, GSMUA_Achr1G12570_001, GSMUA_Achr1G13300_001, GSMUA_Achr1G13360_001, GSMUA_Achr1G13470_001, GSMUA_Achr1G13560_001, GSMUA_Achr1G13930_001, GSMUA_Achr1G14550_001, GSMUA_Achr1G15130_001, GSMUA_Achr1G15910_001,
GSMUA_Achr1G16200_001, GSMUA_Achr1G17540_001, GSMUA_Achr1G18620_001, GSMUA_Achr1G18850_001, GSMUA_Achr1G19080_001, GSMUA_Achr1G20570_001, GSMUA_Achr1G20800_001, GSMUA_Achr1G22020_001, GSMUA_Achr1G22110_001, GSMUA_Achr1G23280_001, GSMUA_Achr1G23332_001, GSMUA_Achr1G23590_001, GSMUA_Achr1G23700_001, GSMUA_Achr1G24050_001, GSMUA_Achr1G25440_001, GSMUA_Achr1G25530_001, GSMUA_Achr1G25820_001, GSMUA_Achr1G25883_001, GSMUA_Achr1G25884_001, GSMUA_Achr1G25885_001, GSMUA_Achr1G25886_001, GSMUA_Achr1G26790_001, GSMUA_Achr1G27430_001, GSMUA_Achr1G27620_001, GSMUA_Achr1G27690_001,
GSMUA_Achr1G28300_001, GSMUA_Achr2G00240_001, GSMUA_Achr2G01140_001, GSMUA_Achr2G01450_001, GSMUA_Achr2G02220_001, GSMUA_Achr2G02290_001, GSMUA_Achr2G03060_001, GSMUA_Achr2G03070_001, GSMUA_Achr2G03560_001, GSMUA_Achr2G03640_001, GSMUA_Achr2G03830_001, GSMUA_Achr2G03860_001, GSMUA_Achr2G04280_001, GSMUA_Achr2G04290_001, GSMUA_Achr2G04980_001, GSMUA_Achr2G05190_001, GSMUA_Achr2G05870_001, GSMUA_Achr2G09100_001, GSMUA_Achr2G09750_001, GSMUA_Achr2G11480_001, GSMUA_Achr2G12280_001, GSMUA_Achr2G12290_001, GSMUA_Achr2G12360_001, GSMUA_Achr2G12520_001, GSMUA_Achr2G12750_001,
GSMUA_Achr2G14380_001, GSMUA_Achr2G14420_001, GSMUA_Achr2G14870_001, GSMUA_Achr2G15070_001, GSMUA_Achr2G16190_001, GSMUA_Achr2G16330_001, GSMUA_Achr2G16770_001, GSMUA_Achr2G17000_001, GSMUA_Achr2G17130_001, GSMUA_Achr2G18760_001, GSMUA_Achr2G19052_001, GSMUA_Achr2G19780_001, GSMUA_Achr2G20450_001, GSMUA_Achr2G21720_001, GSMUA_Achr3G00790_001, GSMUA_Achr3G00800_001, GSMUA_Achr3G01390_001, GSMUA_Achr3G01570_001, GSMUA_Achr3G01670_001, GSMUA_Achr3G04780_001, GSMUA_Achr3G05940_001, GSMUA_Achr3G07770_001, GSMUA_Achr3G08330_001, GSMUA_Achr3G08580_001, GSMUA_Achr3G09250_001,
GSMUA_Achr3G09880_001, GSMUA_Achr3G09970_001, GSMUA_Achr3G10160_001, GSMUA_Achr3G11840_001, GSMUA_Achr3G12260_001, GSMUA_Achr3G12280_001, GSMUA_Achr3G13810_001, GSMUA_Achr3G13980_001, GSMUA_Achr3G14380_001, GSMUA_Achr3G15900_001, GSMUA_Achr3G17470_001, GSMUA_Achr3G18290_001, GSMUA_Achr3G18330_001, GSMUA_Achr3G18780_001, GSMUA_Achr3G19230_001, GSMUA_Achr3G19310_001, GSMUA_Achr3G19700_001, GSMUA_Achr3G20270_001, GSMUA_Achr3G22160_001, GSMUA_Achr3G22670_001, GSMUA_Achr3G23360_001, GSMUA_Achr3G23840_001, GSMUA_Achr3G24730_001, GSMUA_Achr3G24830_001, GSMUA_Achr3G24900_001,
GSMUA_Achr3G25500_001, GSMUA_Achr3G27470_001, GSMUA_Achr3G29270_001, GSMUA_Achr3G29610_001, GSMUA_Achr3G30290_001, GSMUA_Achr3G30450_001, GSMUA_Achr3G31080_001, GSMUA_Achr3G32030_001, GSMUA_Achr3G32390_001, GSMUA_Achr4G00900_001, GSMUA_Achr4G01420_001, GSMUA_Achr4G01500_001, GSMUA_Achr4G01770_001, GSMUA_Achr4G02450_001, GSMUA_Achr4G02480_001, GSMUA_Achr4G05700_001, GSMUA_Achr4G06410_001, GSMUA_Achr4G06920_001, GSMUA_Achr4G07450_001, GSMUA_Achr4G08870_001, GSMUA_Achr4G09440_001, GSMUA_Achr4G10472_001, GSMUA_Achr4G10970_001, GSMUA_Achr4G11320_001, GSMUA_Achr4G12082_001,
GSMUA_Achr4G12083_001, GSMUA_Achr4G12090_001, GSMUA_Achr4G12780_001, GSMUA_Achr4G13590_001, GSMUA_Achr4G14500_001, GSMUA_Achr4G15110_001, GSMUA_Achr4G15280_001, GSMUA_Achr4G15750_001, GSMUA_Achr4G17280_001, GSMUA_Achr4G17290_001, GSMUA_Achr4G17680_001, GSMUA_Achr4G19530_001, GSMUA_Achr4G19650_001, GSMUA_Achr4G19800_001, GSMUA_Achr4G21532_001, GSMUA_Achr4G21950_001, GSMUA_Achr4G22030_001, GSMUA_Achr4G22220_001, GSMUA_Achr4G23090_001, GSMUA_Achr4G23330_001, GSMUA_Achr4G24030_001, GSMUA_Achr4G25180_001, GSMUA_Achr4G25280_001, GSMUA_Achr4G26030_001, GSMUA_Achr4G26930_001,
GSMUA_Achr4G27000_001, GSMUA_Achr4G28810_001, GSMUA_Achr4G29940_001, GSMUA_Achr4G30190_001, GSMUA_Achr4G30390_001, GSMUA_Achr4G30420_001, GSMUA_Achr4G31270_001, GSMUA_Achr4G31760_001, GSMUA_Achr4G33480_001, GSMUA_Achr5G00100_001, GSMUA_Achr5G00850_001, GSMUA_Achr5G00852_001, GSMUA_Achr5G02340_001, GSMUA_Achr5G02970_001, GSMUA_Achr5G03810_001, GSMUA_Achr5G03880_001, GSMUA_Achr5G04830_001, GSMUA_Achr5G06070_001, GSMUA_Achr5G06540_001, GSMUA_Achr5G06630_001, GSMUA_Achr5G06840_001, GSMUA_Achr5G07300_001, GSMUA_Achr5G07350_001, GSMUA_Achr5G07810_001, GSMUA_Achr5G08730_001,
GSMUA_Achr5G08980_001, GSMUA_Achr5G08990_001, GSMUA_Achr5G09170_001, GSMUA_Achr5G09560_001, GSMUA_Achr5G10470_001, GSMUA_Achr5G11680_001, GSMUA_Achr5G11950_001, GSMUA_Achr5G13250_001, GSMUA_Achr5G14302_001, GSMUA_Achr5G14550_001, GSMUA_Achr5G14610_001, GSMUA_Achr5G15510_001, GSMUA_Achr5G15730_001, GSMUA_Achr5G16880_001, GSMUA_Achr5G17330_001, GSMUA_Achr5G17660_001, GSMUA_Achr5G17930_001, GSMUA_Achr5G18380_001, GSMUA_Achr5G18470_001, GSMUA_Achr5G18590_001, GSMUA_Achr5G19220_001, GSMUA_Achr5G19840_001, GSMUA_Achr5G19870_001, GSMUA_Achr5G20500_001, GSMUA_Achr5G20620_001,
GSMUA_Achr5G20770_001, GSMUA_Achr5G21560_001, GSMUA_Achr5G21960_001, GSMUA_Achr5G21970_001, GSMUA_Achr5G22640_001, GSMUA_Achr5G23150_001, GSMUA_Achr5G24580_001, GSMUA_Achr5G24630_001, GSMUA_Achr5G25520_001, GSMUA_Achr5G25530_001, GSMUA_Achr5G25650_001, GSMUA_Achr5G26232_001, GSMUA_Achr5G26650_001, GSMUA_Achr5G27350_001, GSMUA_Achr5G27360_001, GSMUA_Achr5G27760_001, GSMUA_Achr5G27903_001, GSMUA_Achr5G29500_001, GSMUA_Achr6G00030_001, GSMUA_Achr6G01040_001, GSMUA_Achr6G02830_001, GSMUA_Achr6G03690_001, GSMUA_Achr6G03840_001, GSMUA_Achr6G04070_001, GSMUA_Achr6G05470_001,
GSMUA_Achr6G05930_001, GSMUA_Achr6G06220_001, GSMUA_Achr6G06370_001, GSMUA_Achr6G06410_001, GSMUA_Achr6G06430_001, GSMUA_Achr6G06700_001, GSMUA_Achr6G06850_001, GSMUA_Achr6G08250_001, GSMUA_Achr6G09390_001, GSMUA_Achr6G11890_001, GSMUA_Achr6G12380_001, GSMUA_Achr6G13960_001, GSMUA_Achr6G14340_001, GSMUA_Achr6G14450_001, GSMUA_Achr6G15880_001, GSMUA_Achr6G17010_001, GSMUA_Achr6G17490_001, GSMUA_Achr6G19410_001, GSMUA_Achr6G19610_001, GSMUA_Achr6G20220_001, GSMUA_Achr6G20450_001, GSMUA_Achr6G20730_001, GSMUA_Achr6G21430_001, GSMUA_Achr6G21520_001, GSMUA_Achr6G21880_001,
GSMUA_Achr6G22550_001, GSMUA_Achr6G24600_001, GSMUA_Achr6G25790_001, GSMUA_Achr6G26610_001, GSMUA_Achr6G26690_001, GSMUA_Achr6G26910_001, GSMUA_Achr6G27990_001, GSMUA_Achr6G29100_001, GSMUA_Achr6G30112_001, GSMUA_Achr6G30250_001, GSMUA_Achr6G30520_001, GSMUA_Achr6G31900_001, GSMUA_Achr6G33970_001, GSMUA_Achr6G34960_001, GSMUA_Achr6G34982_001, GSMUA_Achr6G35123_001, GSMUA_Achr6G35840_001, GSMUA_Achr6G35990_001, GSMUA_Achr6G36360_001, GSMUA_Achr6G36400_001, GSMUA_Achr6G36570_001, GSMUA_Achr6G36622_001, GSMUA_Achr7G00140_001, GSMUA_Achr7G00450_001, GSMUA_Achr7G00620_001,
GSMUA_Achr7G00700_001, GSMUA_Achr7G01440_001, GSMUA_Achr7G02050_001, GSMUA_Achr7G02770_001, GSMUA_Achr7G03820_001, GSMUA_Achr7G04030_001, GSMUA_Achr7G04530_001, GSMUA_Achr7G04950_001, GSMUA_Achr7G05560_001, GSMUA_Achr7G06510_001, GSMUA_Achr7G06540_001, GSMUA_Achr7G08240_001, GSMUA_Achr7G08310_001, GSMUA_Achr7G08770_001, GSMUA_Achr7G09050_001, GSMUA_Achr7G09440_001, GSMUA_Achr7G10140_001, GSMUA_Achr7G11540_001, GSMUA_Achr7G14420_001, GSMUA_Achr7G14480_001, GSMUA_Achr7G14490_001, GSMUA_Achr7G14990_001, GSMUA_Achr7G15210_001, GSMUA_Achr7G15230_001, GSMUA_Achr7G15770_001,
GSMUA_Achr7G15780_001, GSMUA_Achr7G17270_001, GSMUA_Achr7G17830_001, GSMUA_Achr7G18400_001, GSMUA_Achr7G19400_001, GSMUA_Achr7G19410_001, GSMUA_Achr7G19730_001, GSMUA_Achr7G22230_001, GSMUA_Achr7G22240_001, GSMUA_Achr7G22342_001, GSMUA_Achr7G23380_001, GSMUA_Achr7G23780_001, GSMUA_Achr7G24110_001, GSMUA_Achr7G24690_001, GSMUA_Achr7G25000_001, GSMUA_Achr7G27600_001, GSMUA_Achr8G00480_001, GSMUA_Achr8G00530_001, GSMUA_Achr8G00580_001, GSMUA_Achr8G01000_001, GSMUA_Achr8G01130_001, GSMUA_Achr8G02192_001, GSMUA_Achr8G02510_001, GSMUA_Achr8G06550_001, GSMUA_Achr8G06790_001,
GSMUA_Achr8G07530_001, GSMUA_Achr8G08182_001, GSMUA_Achr8G08430_001, GSMUA_Achr8G10780_001, GSMUA_Achr8G12100_001, GSMUA_Achr8G12300_001, GSMUA_Achr8G12310_001, GSMUA_Achr8G12530_001, GSMUA_Achr8G13050_001, GSMUA_Achr8G14380_001, GSMUA_Achr8G15580_001, GSMUA_Achr8G15600_001, GSMUA_Achr8G15650_001, GSMUA_Achr8G15710_001, GSMUA_Achr8G15980_001, GSMUA_Achr8G18620_001, GSMUA_Achr8G19220_001, GSMUA_Achr8G19300_001, GSMUA_Achr8G19560_001, GSMUA_Achr8G20370_001, GSMUA_Achr8G20880_001, GSMUA_Achr8G21230_001, GSMUA_Achr8G22530_001, GSMUA_Achr8G22980_001, GSMUA_Achr8G23500_001,
GSMUA_Achr8G23640_001, GSMUA_Achr8G23740_001, GSMUA_Achr8G24600_001, GSMUA_Achr8G25390_001, GSMUA_Achr8G25822_001, GSMUA_Achr8G26880_001, GSMUA_Achr8G27160_001, GSMUA_Achr8G27330_001, GSMUA_Achr8G28920_001, GSMUA_Achr8G28930_001, GSMUA_Achr8G29930_001, GSMUA_Achr8G30070_001, GSMUA_Achr8G30140_001, GSMUA_Achr8G31330_001, GSMUA_Achr8G31410_001, GSMUA_Achr8G31510_001, GSMUA_Achr8G31530_001, GSMUA_Achr8G31910_001, GSMUA_Achr8G32510_001, GSMUA_Achr8G33530_001, GSMUA_Achr9G00250_001, GSMUA_Achr9G00820_001, GSMUA_Achr9G01340_001, GSMUA_Achr9G02500_001, GSMUA_Achr9G03862_001,
GSMUA_Achr9G03920_001, GSMUA_Achr9G06470_001, GSMUA_Achr9G07330_001, GSMUA_Achr9G07360_001, GSMUA_Achr9G08420_001, GSMUA_Achr9G08530_001, GSMUA_Achr9G10190_001, GSMUA_Achr9G10220_001, GSMUA_Achr9G11060_001, GSMUA_Achr9G11270_001, GSMUA_Achr9G11950_001, GSMUA_Achr9G11970_001, GSMUA_Achr9G12830_001, GSMUA_Achr9G12850_001, GSMUA_Achr9G14720_001, GSMUA_Achr9G14780_001, GSMUA_Achr9G14800_001, GSMUA_Achr9G15180_001, GSMUA_Achr9G15870_001, GSMUA_Achr9G17270_001, GSMUA_Achr9G17340_001, GSMUA_Achr9G18680_001, GSMUA_Achr9G18700_001, GSMUA_Achr9G19010_001, GSMUA_Achr9G19110_001,
GSMUA_Achr9G20450_001, GSMUA_Achr9G21010_001, GSMUA_Achr9G21710_001, GSMUA_Achr9G21940_001, GSMUA_Achr9G22400_001, GSMUA_Achr9G22870_001, GSMUA_Achr9G23570_001, GSMUA_Achr9G24290_001, GSMUA_Achr9G26370_001, GSMUA_Achr9G27960_001, GSMUA_Achr9G28400_001, GSMUA_Achr9G29200_001, GSMUA_Achr9G29410_001, GSMUA_Achr9G29800_001, GSMUA_Achr9G29810_001, GSMUA_AchrUn_randomG00240_001, GSMUA_AchrUn_randomG01200_001, GSMUA_AchrUn_randomG02520_001, GSMUA_AchrUn_randomG02920_001, GSMUA_AchrUn_randomG03050_001, GSMUA_AchrUn_randomG03130_001, GSMUA_AchrUn_randomG04050_001, GSMUA_AchrUn_randomG05010_001, GSMUA_AchrUn_randomG05030_001, GSMUA_AchrUn_randomG05100_001,
GSMUA_AchrUn_randomG05380_001, GSMUA_AchrUn_randomG05750_001, GSMUA_AchrUn_randomG06940_001, GSMUA_AchrUn_randomG07230_001, GSMUA_AchrUn_randomG11980_001, GSMUA_AchrUn_randomG12210_001, GSMUA_AchrUn_randomG13060_001, GSMUA_AchrUn_randomG14010_001, GSMUA_AchrUn_randomG14563_001, GSMUA_AchrUn_randomG15110_001, GSMUA_AchrUn_randomG15590_001, GSMUA_AchrUn_randomG16080_001, GSMUA_AchrUn_randomG16250_001, GSMUA_AchrUn_randomG17510_001, GSMUA_AchrUn_randomG18070_001, GSMUA_AchrUn_randomG21000_001, GSMUA_AchrUn_randomG21230_001, GSMUA_AchrUn_randomG21390_001, GSMUA_AchrUn_randomG22420_001, GSMUA_AchrUn_randomG22540_001, GSMUA_AchrUn_randomG23170_001, GSMUA_AchrUn_randomG24070_001, GSMUA_AchrUn_randomG24270_001, GSMUA_AchrUn_randomG25670_001, GSMUA_AchrUn_randomG26210_001,
GSMUA_AchrUn_randomG26520_001, GSMUA_AchrUn_randomG26700_001, GSMUA_AchrUn_randomG26952_001, GSMUA_AchrUn_randomG27400_001
